Protein homeostasis > ubiquitin-proteasome system > ubiquitin-fold protein conjugation > MUB conjugation > conjugation E2 protein
Chlamydomonas reinhardtii, MapMan bin assignment (PLAZA 5.0)

Identifier: 19.2.2.5.2
Parent bin: Protein homeostasis > ubiquitin-proteasome system > ubiquitin-fold protein conjugation > MUB conjugation

Genes assigned to this bin (2):
- CHLRE_06g292800v5 (uncharacterized protein)
- CHLRE_16g693700v5 (uncharacterized protein)
